Acetyl-CoA biosynthesis in Leifsonia soli

Class: Metabolic intermediate biosynthesis. Proteins placed by automatic annotation (unreviewed entries).

Sub-pathway: acetyl-CoA from acetate
Step 1 of 2: acetate kinase (EC 2.7.2.1). Genes: ackA (BJ963_000015, A0A852SU04)
  acetate + ATP = acetyl phosphate + ADP [RHEA:11352]
Step 2 of 2: phosphate acetyltransferase (EC 2.3.1.8). Genes: BJ963_000014 (A0A852SUU5)
  acetyl-CoA + phosphate = acetyl phosphate + CoA [RHEA:19521]
